A KEGG organism pathway
Organism: Schleiferilactobacillus harbinensis (Prokaryotes > Bacteria > Bacilli > Schleiferilactobacillus)
Projected from a reference pathway through KEGG orthologs, so not all of it need apply to this organism.

[Reaction sequence 1]
Step 1: Glycerone phosphate <=> D-Glyceraldehyde 3-phosphate. D-Glyceraldehyde 3-phosphate <=> Glycerone phosphate (R01015, EC 5.3.1.1). Catalysed by triosephosphate isomerase (TIM): D1010_05315.
Step 2: D-Glyceraldehyde 3-phosphate <=> 3-Phospho-D-glyceroyl phosphate. D-Glyceraldehyde 3-phosphate + Orthophosphate + NAD+ <=> 3-Phospho-D-glyceroyl phosphate + NADH + H+ (R01061, EC 1.2.1.12). Catalysed by glyceraldehyde 3-phosphate dehydrogenase (phosphorylating): gap (D1010_16335), gap (D1010_05305).
Step 3: 3-Phospho-D-glyceroyl phosphate <=> 3-Phospho-D-glycerate. ATP + 3-Phospho-D-glycerate <=> ADP + 3-Phospho-D-glyceroyl phosphate (R01512, EC 2.7.2.3). Catalysed by phosphoglycerate kinase: pgk (D1010_05310).
Step 4: 3-Phospho-D-glycerate <=> 2-Phospho-D-glycerate. 2-Phospho-D-glycerate <=> 3-Phospho-D-glycerate (R01518, EC 5.4.2.11). Catalysed by 2,3-bisphosphoglycerate-dependent phosphoglycerate mutase: D1010_16140, D1010_11615, D1010_12845.
Step 5: 2-Phospho-D-glycerate <=> Phosphoenolpyruvate. 2-Phospho-D-glycerate <=> Phosphoenolpyruvate + H2O (R00658, EC 4.2.1.11). Catalysed by enolase 1/2/3: D1010_14510, eno (D1010_05320).
Step 6: Phosphoenolpyruvate => Pyruvate. ATP + Pyruvate <=> ADP + Phosphoenolpyruvate (R00200, EC 2.7.1.40). Catalysed by pyruvate kinase: pyk (D1010_08305), D1010_08880, pyk (D1010_13905).

[Reaction sequence 2 (genes listed for only part of it)]
Step 1: alpha-D-Glucose => alpha-D-Glucose 6-phosphate. ATP + alpha-D-Glucose <=> ADP + alpha-D-Glucose 6-phosphate (R01786, EC 2.7.1.2). Catalysed by glucokinase: D1010_10895, D1010_13910, D1010_02200.
Step 2: alpha-D-Glucose 6-phosphate <=> D-Fructose 6-phosphate (R13199, EC 5.3.1.9). Catalysed by glucose-6-phosphate isomerase: D1010_07500.
Step 3: D-Fructose 6-phosphate => D-Fructose 1,6-bisphosphate. ATP + D-Fructose 6-phosphate <=> ADP + D-Fructose 1,6-bisphosphate (R00756, EC 2.7.1.11). Catalysed by 6-phosphofructokinase 1: pfkA (D1010_08300).
Step 4: D-Fructose 1,6-bisphosphate <=> Glycerone phosphate + D-Glyceraldehyde 3-phosphate. Reaction R01068. No gene is listed for this step.
Step 5: Glycerone phosphate <=> D-Glyceraldehyde 3-phosphate. Reaction R01015 (D1010_05315), as in step 1 of reaction sequence 1.
Step 6: D-Glyceraldehyde 3-phosphate <=> 3-Phospho-D-glyceroyl phosphate. Reaction R01061 (gap), as in step 2 of reaction sequence 1.
Step 7: 3-Phospho-D-glyceroyl phosphate <=> 3-Phospho-D-glycerate. Reaction R01512 (pgk), as in step 3 of reaction sequence 1.
Step 8: 3-Phospho-D-glycerate <=> 2-Phospho-D-glycerate. Reaction R01518 (D1010_16140, D1010_11615, D1010_12845), as in step 4 of reaction sequence 1.
Step 9: 2-Phospho-D-glycerate <=> Phosphoenolpyruvate. Reaction R00658 (D1010_14510, eno), as in step 5 of reaction sequence 1.
Step 10: Phosphoenolpyruvate => Pyruvate. Reaction R00200 (pyk, D1010_08880), as in step 6 of reaction sequence 1.

[Further reactions]
* alpha-D-Glucose <=> beta-D-Glucose (R01602, EC 5.1.3.3). Catalysed by aldose 1-epimerase: D1010_14810.
* beta-D-Glucose => beta-D-Glucose 6-phosphate. ATP + beta-D-Glucose <=> ADP + beta-D-Glucose 6-phosphate (R01600, EC 2.7.1.2). Catalysed by glucokinase: D1010_10895, D1010_13910, D1010_02200.
* alpha-D-Glucose 6-phosphate <=> beta-D-Glucose 6-phosphate (R02739, EC 5.3.1.9). Catalysed by glucose-6-phosphate isomerase: D1010_07500.
* alpha-D-Glucose 6-phosphate <=> beta-D-Fructose 6-phosphate (R02740, EC 5.3.1.9). Catalysed by glucose-6-phosphate isomerase: D1010_07500.
* (S)-Lactate <=> Pyruvate. (S)-Lactate + NAD+ <=> Pyruvate + NADH + H+ (R00703, EC 1.1.1.27). Catalysed by L-lactate dehydrogenase: D1010_02700, D1010_03815, D1010_04045.
* Ethanol <=> Acetaldehyde. Ethanol + NAD+ <=> Acetaldehyde + NADH + H+ (R00754, EC 1.1.1.1). Catalysed by alcohol dehydrogenase: D1010_01700; acetaldehyde dehydrogenase / alcohol dehydrogenase: adhE (D1010_11100), D1010_14405; alcohol dehydrogenase, propanol-preferring: adhP (D1010_16475).
* D-Glucose 1-phosphate <=> alpha-D-Glucose 6-phosphate (R00959, EC 5.4.2.2). Catalysed by phosphoglucomutase: D1010_05250.
* Salicin 6-phosphate => beta-D-Glucose 6-phosphate. Salicin 6-phosphate + H2O <=> Salicyl alcohol + beta-D-Glucose 6-phosphate (R05134, EC 3.2.1.86). Catalysed by 6-phospho-beta-glucosidase: D1010_13615; 6-phospho-beta-glucosidase: D1010_16425, D1010_16620, D1010_01420, D1010_02110, D1010_02480, D1010_02655, D1010_03595, D1010_04000, D1010_04650.
* Arbutin 6-phosphate => beta-D-Glucose 6-phosphate. Arbutin 6-phosphate + H2O <=> Hydroquinone + beta-D-Glucose 6-phosphate (R05133, EC 3.2.1.86). Catalysed by 6-phospho-beta-glucosidase: D1010_13615; 6-phospho-beta-glucosidase: D1010_16425, D1010_16620, D1010_01420, D1010_02110, D1010_02480, D1010_02655, D1010_03595, D1010_04000, D1010_04650.

[Compounds on the reference map, across all species]
Pyruvate; Acetyl-CoA; D-Glucose; Acetate; Oxaloacetate; Thiamin diphosphate; Phosphoenolpyruvate; Acetaldehyde; D-Fructose 6-phosphate; D-Glucose 1-phosphate; Glycerone phosphate; D-Glyceraldehyde 3-phosphate; (S)-Lactate; 3-Phospho-D-glycerate; beta-D-Glucose; 3-Phospho-D-glyceroyl phosphate; alpha-D-Glucose; D-Fructose 1,6-bisphosphate; Ethanol; 2-Phospho-D-glycerate; alpha-D-Glucose 6-phosphate; 2,3-Bisphospho-D-glycerate; beta-D-Glucose 6-phosphate; Salicin; 2-(alpha-Hydroxyethyl)thiamine diphosphate; Arbutin; Arbutin 6-phosphate; Salicin 6-phosphate; Enzyme N6-(lipoyl)lysine; Enzyme N6-(dihydrolipoyl)lysine; [Dihydrolipoyllysine-residue acetyltransferase] S-acetyldihydrolipoyllysine

Name of this pathway: Glycolysis / Gluconeogenesis - Schleiferilactobacillus harbinensis
KEGG pathway lhb00010
Class: Metabolism > Carbohydrate metabolism

Glycolysis is the process of converting glucose into pyruvate and generating small amounts of ATP (energy) and NADH (reducing power). It is a central pathway that produces important precursor metabolites: six-carbon compounds of glucose-6P and fructose-6P and three-carbon compounds of glycerone-P, glyceraldehyde-3P, glycerate-3P, phosphoenolpyruvate, and pyruvate. Acetyl-CoA, another important precursor metabolite, is produced by oxidative decarboxylation of pyruvate. When the enzyme genes of this pathway are examined in completely sequenced genomes, the reaction steps of three-carbon compounds from glycerone-P to pyruvate form a conserved core module, which is found in almost all organisms and which sometimes contains operon structures in bacterial genomes. Gluconeogenesis is a synthesis pathway of glucose from noncarbohydrate precursors. It is essentially a reversal of glycolysis with minor variations of alternative paths.

[Modules complete in this genome]
* Glycolysis, core module involving three-carbon compounds (M00002)

[Related pathways]
* Pentose phosphate pathway; Starch and sucrose metabolism; Pyruvate metabolism; Propanoate metabolism; Carbon fixation by Calvin cycle
